Organism: Mus musculus
Source: Rat Genome Database disease ontology annotations
Evidence codes: ISO sequence orthology

Genes annotated directly (1):
- Cfd: ISO from CTD; ISO from OMIM; ISO from ClinVar PMID:25741868

Disease: Complement Factor D Deficiency
Identifier: DOID:9001385
Synonyms: CFDD; CFD-RELATED CONDITION; Factor D Deficiency
Parent terms: is a complement deficiency
